Organism: Vigna radiata

Inferred computationally, by protein orthology, from the curated rice pathway; names of forms and residue numbers follow that pathway's proteins.

Steps in order:

Step 1. CDP-DAG synthesis
Inputs: CTP [cytosol] + PA [cytosol]
Outputs: CDP-DAG [endoplasmic reticulum membrane] + PPi [cytosol]
Enzyme or catalyst: Homologues of phosphatidate cytidylyltransferase [endoplasmic reticulum membrane], phosphatidate cytidylyltransferase activity (EC 2.7.7.41)
Where:
  PA = phosphatidate(2-)
  CDP-DAG = CDP-diacylglycerol(2-)
  Homologues of phosphatidate cytidylyltransferase = any of LOC106772188, LOC106762984
Follows, from another pathway: Synthesis of phosphatidic acid
Next: step 2
Leads on, in another pathway, to: Synthesis of phosphatidylserine

Step 2. CDP-diacylglycerol+glycerol-3-phosphate-->phosphatidylglycerol phosphate+CMP
Inputs: CDP-DAG [mitochondrial inner membrane] + G3P [mitochondrial matrix]
Outputs: CMP [mitochondrial matrix] + Phosphatidylglycerol phosphate [mitochondrial inner membrane]
Enzyme or catalyst: LOC106766905 [mitochondrial inner membrane], CDP-diacylglycerol-glycerol-3-phosphate 3-phosphatidyltransferase activity (EC 2.7.8.5)
Where:
  G3P = sn-glycerol 3-phosphate(2-)
  CMP = cytidine 5'-monophosphate(2-)
Next: step 3

Step 3. phosphatidylglycerol-phosphate+H2O-->phosphatidyl-glycerol+phosphate
Inputs: H2O [mitochondrial matrix] + Phosphatidylglycerol phosphate [mitochondrial inner membrane]
Outputs: Pi [mitochondrial matrix] + L-1-phosphatidyl-glycerol [mitochondrial inner membrane]
Enzyme or catalyst: Homologues of Phosphatidylglycerophosphatase [mitochondrial matrix], phosphatidylglycerophosphatase activity (EC 3.1.3.27)
Where:
  L-1-phosphatidyl-glycerol = an L-1-phosphatidyl-glycerol
  Homologues of Phosphatidylglycerophosphatase = any of Phosphatidylglycerophosphatase (LOC106776129), Phosphatidylglycerophosphatase (LOC106774410)
Next: step 4

Step 4. phosphatidyl-glycerol+CDP-diacylglycerol-->Cardiolipin+CMP
Inputs: L-1-phosphatidyl-glycerol [mitochondrial inner membrane] + CDP-DAG [mitochondrial inner membrane]
Outputs: cardiolipin [mitochondrial inner membrane] + CMP [mitochondrial matrix]
Enzyme or catalyst: LOC106772369 [mitochondrial inner membrane], cardiolipin synthase activity (EC 2.7.8)

Genes (6): LOC106762984, LOC106766905, LOC106772188, LOC106772369, LOC106774410, LOC106776129

Name of the pathway: Cardiolipin biosynthesis
Plant Reactome R-VRA-1119260; GO: cardiolipin biosynthetic process (GO:0032049)

Parent pathway: Fatty acid and lipid metabolism